Organism: Brassica oleracea

Inferred computationally, by protein orthology, from the curated rice pathway; names of forms and residue numbers follow that pathway's proteins.

Steps (the source gives no order; links and order are inferred where one step's product is used by another):

1. Localization of GRF6
Equation: Homologues of GRF6 [cytosol] => Homologues of GRF6 [nucleoplasm]
Where:
  Homologues of GRF6 = any of LOC106327972, LOC106328366, LOC106302059
Followed by: step 2

2. GRF6:GIF1 complex formation
Equation: Homologues of GIF1 + Homologues of GRF6 => GRF6:GIF1 complex
Location: nucleoplasm
Where:
  Homologues of GIF1 = any of LOC106316415, LOC106326670, LOC106302151
  GRF6:GIF1 complex = complex of Homologues of GIF1, Homologues of GRF6

3. Localization of IDS1
Equation: Homologues of IDS1 [cytosol] => Homologues of IDS1 [nucleoplasm]
Where:
  Homologues of IDS1 = any of LOC106336836, LOC106329210

4. Localization of SNB
Equation: Homologues of IDS1 [cytosol] => Homologues of IDS1 [nucleoplasm]

5. Conversion of inactive cytokinin to active cytokinin
Equation: H2O + 9-ribosyl-trans-zeatin 5'-phosphate [cytosol] => trans-zeatin [cytosol] + D-ribose 5-phosphate [cytosol]
Catalyst: Homologues of LOG [cytosol], hydrolase activity, hydrolyzing N-glycosyl compounds (EC 3.2.2)
Where:
  D-ribose 5-phosphate = D-ribofuranose 5-phosphate(2-)
  Homologues of LOG = any of LOC106333584, LOC106339132, LOC106318770

6. Localization of AFB2
Equation: Homologues of AFB2 [cytosol] => Homologues of AFB like (LOC_Os11g31620) [nucleoplasm]
Where:
  Homologues of AFB2 = any of LOC106312128, LOC106308436, LOC106311903, LOC106319592
  Homologues of AFB like (LOC_Os11g31620) = any of LOC106312128, LOC106308436, LOC106311903, LOC106319592

7. Localization of TIR1
Equation: Homologues of TIR1 [cytosol] => Homologues of TIR1 [nucleoplasm]
Where:
  Homologues of TIR1 = any of LOC106315447, LOC106311850, LOC106296417, LOC106342542, LOC106336038

Participating genes (20): LOC106296417, LOC106302059, LOC106302151, LOC106308436, LOC106311850, LOC106311903, LOC106312128, LOC106315447, LOC106316415, LOC106318770, LOC106319592, LOC106326670, LOC106327972, LOC106328366, LOC106329210, LOC106333584, LOC106336038, LOC106336836, LOC106339132, LOC106342542

These steps make up the pathway: Reproductive meristem phase change
Plant Reactome R-BOL-9608575; GO: vegetative to reproductive phase transition of meristem (GO:0010228)

Parent pathway: Reproductive structure development